A KEGG organism pathway
Organism: Niveibacterium microcysteis (Prokaryotes > Bacteria > Betaproteobacteria > Niveibacterium)
The steps and any description are KEGG's general ones. This genome's genes are matched to them by orthology.

## Genes
* recJ (JY500_13135): single-stranded-DNA-specific exonuclease RecJ [K07462; EC 3.1.-.-]
* ssb (JY500_20495): single-stranded DNA-binding protein [K03111]
* recO (JY500_14865): DNA repair protein RecO [K03584]
* recR (JY500_15500): recombination protein RecR [K06187]
* recA (JY500_00715): recombinase RecA [K03553]
* polA (JY500_17935): DNA polymerase I [K02335; EC 2.7.7.7]
* ruvA (JY500_18130): Holliday junction branch migration protein RuvA [K03550]
* ruvB (JY500_18195): Holliday junction branch migration DNA helicase RuvB [K03551; EC 5.6.2.4]
* ruvC (JY500_18315): crossover junction endodeoxyribonuclease RuvC [K01159; EC 3.1.21.10]
* recG (JY500_16870): ATP-dependent DNA helicase RecG [K03655; EC 5.6.2.4]
* recB (JY500_12120): exodeoxyribonuclease V subunit beta [K03582; EC 3.1.11.5]
* recC (JY500_12115): exodeoxyribonuclease V subunit gamma [K03583; EC 3.1.11.5]
* recD (JY500_12130): exodeoxyribonuclease V subunit alpha [K03581; EC 3.1.11.5]
* dnaE (JY500_06510): DNA polymerase III subunit alpha [K02337; EC 2.7.7.7]
* JY500_00010: DNA polymerase III subunit beta [K02338; EC 2.7.7.7]
* dnaX (JY500_15510): DNA polymerase III subunit gamma/tau [K02343; EC 2.7.7.7]
* JY500_03665: DNA polymerase III subunit delta [K02340; EC 2.7.7.7]
* holB (JY500_11255): DNA polymerase III subunit delta' [K02341; EC 2.7.7.7]
* JY500_01580: ethanolamine utilization protein [K02342; EC 2.7.7.7]
* dnaQ (JY500_06190): DNA polymerase III subunit epsilon [K02342; EC 2.7.7.7]
* JY500_07540: PAS domain-containing protein [K02342; EC 2.7.7.7]
* JY500_06800: DNA polymerase III subunit chi [K02339; EC 2.7.7.7]
* JY500_18855: primosomal protein N' [K04066; EC 5.6.2.4]
* priB (JY500_15460): primosomal replication protein N [K02686]
* JY500_19445: hypothetical protein [K04067]

This pathway is Homologous recombination - Niveibacterium microcysteis.
KEGG pathway niv03440
Class: Genetic Information Processing > Replication and repair
